# Longevity regulating pathway - multiple species - Misgurnus anguillicaudatus (oriental weatherfish)
KEGG pathway manu04213
Organism: Misgurnus anguillicaudatus (oriental weatherfish) (Eukaryotes > Animals > Fishes > Cypriniformes)
Projected from a reference pathway through KEGG orthologs, so not all of it need apply to this organism.
Class: Organismal Systems > Aging

Interactions and regulation (reference wiring, genes placed by orthology)
* Key: -> activation, -| inhibition, => induced expression, =| repressed expression, --- binding, -+- dissociation, ..> indirect effect, -/- lost interaction, ... state change.
* ins/129436052 [INS] -> insra/insrb
* insra/insrb -> irs1 group (irs1, irs4a, irs4b, irs2b)
* irs1 group -> pik3ca group (pik3ca, pik3cd, pik3cb, pik3r1, pik3r2, pik3r3b, 129431534 [PIK3CA_B_D])
* pik3ca group -> Phosphatidylinositol-3,4,5-trisphosphate
* Phosphatidylinositol-3,4,5-trisphosphate -> akt3a group (akt3a, akt1, akt2, akt3b, akt2l, 141350433 [AKT])
* akt3a group -> adcy1b group (adcy1b, adcy1a, adcy2a, adcy2b, adcy3b, adcy3a, adcy5, adcy6b, adcy6a, adcy7, adcy8, adcy9a, si:ch211-132f19.7, si:dkey-206f10.1, 129436653 [ADCY9])
* akt3a group -| foxo1a/foxo1b/foxo3b (phosphorylation)
* akt3a group -> mtor/rptor/akt1s1 (phosphorylation)
* akt3a group -> prkaa2 group (prkaa2, prkaa1, prkab1b, prkab1a, prkag2a, prkag2b, prkag3a, prkag1, prkag3b, 129443228 [PRKAB], 141351115 [PRKAB]) (indirect effect)
* adcy1b group -> 3',5'-Cyclic AMP
* 3',5'-Cyclic AMP -> prkacba group (prkacba, prkacaa, prkacbb, prkacab, 129443123 [PKA])
* prkacba group -| foxo1a/foxo1b/foxo3b (phosphorylation)
* foxo1a/foxo1b/foxo3b => sod2; 129433490 [katE]/129433491 [katE]; atg5
* prkaa2 group -| mtor/rptor/akt1s1
* mtor/rptor/akt1s1 -> rps6kb1b/rps6kb1a/129420992 [RPS6KB] (phosphorylation)
* igf1 -> igf1ra/igf1rb
* igf1ra/igf1rb -> hrasa group (hrasa, hrasb, kras, nras, zgc:55558)
* hrasa group -> pik3ca group
* ins/igf1/129436052 [INS] -> igf1ra/igf1rb
* igf1ra/igf1rb -> irs1; pik3ca group
* irs1 -> pik3ca group
* akt3a group -| foxo3b (phosphorylation)
* akt3a group -> mtor/rptor (phosphorylation)
* foxo3b => sod2/sod1; hspa1b group (hspa1b, hspa8b, hsc70, hspa8, cryaba, cryabb, 129436229 [HSPA1_6_8], 129436230 [HSPA1_6_8], 129436231 [HSPA1_6_8], 129436311 [HSPA1_6_8], 141349085 [HSPA1_6_8], 141351081 [HSPA1_6_8], 141351082 [HSPA1_6_8])
* mtor/rptor -> rps6kb1b/rps6kb1a/129420992 [RPS6KB] (phosphorylation)
* mtor/rptor -| eif4ebp2
* eif4ebp2 => sod2/sod1; hspa1b group
* sirt1 -> foxo1a/foxo1b/foxo3b
* prkaa2 group -| mtor/rptor
* hdac1 -| sirt1 (indirect effect)
* insra/insrb -> irs1; pik3cd group (pik3ca, pik3cd, pik3cb, 129431534 [PIK3CA_B_D])
* irs1 -> pik3cd group
* pik3cd group -> Phosphatidylinositol-3,4,5-trisphosphate
* rps6kb1b/rps6kb1a/129420992 [RPS6KB] -| foxa2
* foxa2 => sod2; 129433490 [katE]/129433491 [katE]
* foxo3b => sod2; 129433490 [katE]/129433491 [katE]
* sirt1 -> foxo3b

Genes
* pik3ca (129427196): phosphatidylinositol-4,5-bisphosphate 3-kinase catalytic subunit alpha/beta/delta [K00922; EC 2.7.1.153]
* pik3cd (129430971): phosphatidylinositol-4,5-bisphosphate 3-kinase catalytic subunit alpha/beta/delta [K00922; EC 2.7.1.153]
* 129431534: phosphatidylinositol-4,5-bisphosphate 3-kinase catalytic subunit alpha/beta/delta [K00922; EC 2.7.1.153]
* pik3cb (129437443): phosphatidylinositol-4,5-bisphosphate 3-kinase catalytic subunit alpha/beta/delta [K00922; EC 2.7.1.153]
* pik3r1 (129441166): phosphoinositide-3-kinase regulatory subunit alpha/beta/delta [K02649]
* pik3r2 (129442260): phosphoinositide-3-kinase regulatory subunit alpha/beta/delta [K02649]
* pik3r3b (129451059): phosphoinositide-3-kinase regulatory subunit alpha/beta/delta [K02649]
* hrasa (129434004): HRas proto-oncogene, GTPase a [K02833]
* hrasb (129447448): HRas proto-oncogene, GTPase b [K02833]
* hspa1b (129413983): heat shock 70 kDa protein-like [K03283]
* 129436229: heat shock 70 kDa protein-like [K03283]
* 129436230: heat shock 70 kDa protein-like isoform X1 [K03283]
* 129436231: heat shock 70 kDa protein [K03283]
* 129436311: heat shock 70 kDa protein-like [K03283]
* hspa8b (129437905): heat shock protein family A (Hsp70) member 8b isoform X1 [K03283]
* hsc70 (129438436): heat shock cognate 71 kDa protein [K03283]
* hspa8 (129446869): heat shock cognate 71 kDa protein [K03283]
* 141349085: heat shock 70 kDa protein-like [K03283]
* 141351081: heat shock 70 kDa protein [K03283]
* 141351082: heat shock 70 kDa protein-like [K03283]
* 129438754: mitochondrial disaggregase [K03695]
* 129433490: catalase [K03781; EC 1.11.1.6]
* 129433491: catalase [K03781; EC 1.11.1.6]
* prkacba (129427096): protein kinase, cAMP-dependent, catalytic, beta a [K04345; EC 2.7.11.11]
* prkacaa (129429457): protein kinase, cAMP-dependent, catalytic, alpha, genome duplicate a isoform X1 [K04345; EC 2.7.11.11]
* prkacbb (129443122): protein kinase, cAMP-dependent, catalytic, beta b [K04345; EC 2.7.11.11]
* 129443123: cAMP-dependent protein kinase catalytic subunit beta [K04345; EC 2.7.11.11]
* prkacab (129443886): cAMP-dependent protein kinase catalytic subunit alpha [K04345; EC 2.7.11.11]
* akt3a (129416027): RAC-gamma serine/threonine-protein kinase [K04456; EC 2.7.11.1]
* akt1 (129418036): RAC-alpha serine/threonine-protein kinase [K04456; EC 2.7.11.1]
* akt2 (129418738): RAC-beta serine/threonine-protein kinase [K04456; EC 2.7.11.1]
* akt3b (129444006): RAC-gamma serine/threonine-protein kinase [K04456; EC 2.7.11.1]
* akt2l (129446371): v-akt murine thymoma viral oncogene homolog 2, like [K04456; EC 2.7.11.1]
* 141350433: RAC serine/threonine-protein kinase [K04456; EC 2.7.11.1]
* 129436052: insulin [K04526]
* ins (129440419): insulin [K04526]
* insra (129441878): insulin receptor a [K04527; EC 2.7.10.1]
* insrb (129454089): insulin receptor b [K04527; EC 2.7.10.1]
* sod2 (129429127): superoxide dismutase, Fe-Mn family [K04564; EC 1.15.1.1]
* sod1 (129446953): superoxide dismutase, Cu-Zn family [K04565; EC 1.15.1.1]
* 129420992: ribosomal protein S6 kinase beta-2-like [K04688; EC 2.7.11.1]
* rps6kb1b (129437869): ribosomal protein S6 kinase beta-1 [K04688; EC 2.7.11.1]
* rps6kb1a (129446890): ribosomal protein S6 kinase beta-1 [K04688; EC 2.7.11.1]
* igf1ra (129418564): insulin-like growth factor 1a receptor isoform X1 [K05087; EC 2.7.10.1]
* igf1rb (129420648): insulin-like growth factor 1b receptor isoform X1 [K05087; EC 2.7.10.1]
* igf1 (129432217): insulin-like growth factor 1 [K05459]
* hdac1 (129455617): histone deacetylase 1 isoform X1 [K06067; EC 3.5.1.98]
* irs4a (129423659): insulin receptor substrate 2 [K07187]
* irs4b (129448490): insulin receptor substrate 2 [K07187]
* irs2b (129451750): insulin receptor substrate 2 [K07187]
* prkaa2 (129430154): 5'-AMP-activated protein kinase catalytic subunit alpha-2 [K07198; EC 2.7.11.31]
* prkaa1 (129440296): 5'-AMP-activated protein kinase catalytic subunit alpha-1 isoform X1 [K07198; EC 2.7.11.31]
* prkab1b (129414671): 5'-AMP-activated protein kinase, regulatory beta subunit [K07199]
* 129443228: 5'-AMP-activated protein kinase, regulatory beta subunit [K07199]
* prkab1a (129447161): 5'-AMP-activated protein kinase, regulatory beta subunit [K07199]
* 141351115: 5'-AMP-activated protein kinase, regulatory beta subunit [K07199]
* prkag2a (129425492): 5'-AMP-activated protein kinase, regulatory gamma subunit [K07200]
* prkag2b (129442745): 5'-AMP-activated protein kinase, regulatory gamma subunit [K07200]
* prkag3a (129445050): 5'-AMP-activated protein kinase, regulatory gamma subunit [K07200]
* prkag1 (129450180): 5'-AMP-activated protein kinase, regulatory gamma subunit [K07200]
* prkag3b (129452285): 5'-AMP-activated protein kinase, regulatory gamma subunit [K07200]
* foxo1a (129437656): forkhead box protein O1-A [K07201]
* foxo1b (129446845): forkhead box protein O1-B isoform X1 [K07201]
* mtor (129414655): serine/threonine-protein kinase mTOR [K07203; EC 2.7.11.1]
* rptor (129450769): regulatory associated protein of mTOR [K07204]
* kras (129433080): GTPase KRas isoform X1 [K07827]
* zgc:55558 (129436261): GTPase KRas [K07827]
* nras (129413697): LOW QUALITY PROTEIN: GTPase NRas [K07828]
* foxa2 (129418225): forkhead box protein A2 isoform X1 [K08035]
* adcy1b (129424293): adenylate cyclase type 1-like [K08041; EC 4.6.1.1]
* adcy1a (129429335): adenylate cyclase type 1 [K08041; EC 4.6.1.1]
* adcy2a (129447712): adenylate cyclase type 2 isoform X1 [K08042; EC 4.6.1.1]
* adcy2b (129454869): adenylate cyclase type 2b isoform X1 [K08042; EC 4.6.1.1]
* adcy3b (129429917): adenylate cyclase type 3-like isoform X1 [K08043; EC 4.6.1.1]
* adcy3a (129449272): adenylate cyclase type 3 isoform X1 [K08043; EC 4.6.1.1]
* adcy5 (129451616): adenylate cyclase type 5 isoform X1 [K08045; EC 4.6.1.1]
* adcy6b (129430536): adenylate cyclase type 6 [K08046; EC 4.6.1.1]
* adcy6a (129430578): adenylate cyclase type 6 isoform X1 [K08046; EC 4.6.1.1]
* adcy7 (129444859): adenylate cyclase type 7 isoform X1 [K08047; EC 4.6.1.1]
* si:ch211-132f19.7 (129417181): adenylate cyclase type 8 isoform X1 [K08048; EC 4.6.1.1]
* si:dkey-206f10.1 (129429475): adenylate cyclase type 8 isoform X1 [K08048; EC 4.6.1.1]
* adcy8 (129442933): adenylate cyclase type 8 isoform X1 [K08048; EC 4.6.1.1]
* 129436653: LOW QUALITY PROTEIN: adenylate cyclase type 9-like [K08049; EC 4.6.1.1]
* adcy9a (129453161): adenylate cyclase type 9 [K08049; EC 4.6.1.1]
* atg5 (129447657): autophagy protein 5 isoform X1 [K08339]
* foxo3b (129429342): forkhead box protein O3B [K09408]
* cryaba (129437335): crystallin, alpha B [K09542]
* cryabb (129440881): crystallin, alpha B [K09542]
* sirt1 (129415476): NAD-dependent protein deacetylase sirtuin-1 [K11411; EC 2.3.1.286]
* irs1 (129438351): insulin receptor substrate 1 [K16172]
* akt1s1 (129436134): proline-rich AKT1 substrate 1 [K16184]
* eif4ebp2 (129415503): eukaryotic translation initiation factor 4E binding protein 2 [K18644]
